Carbohydrates and related molecules in Actinomadura macra NBRC 14102
Subsystem of EMBL GEMs Actinomadura macra NBRC 14102, a genome-scale metabolic model of Actinomadura macra NBRC 14102. It holds 10 reactions and 4 genes.
The model file names no subsystems; reactions are grouped by the subsystem or pathway that their identifiers have in BiGG, VMH, KEGG or MetaCyc, so a group may be only a fragment of its pathway.

1. Aldehyde dehydrogenase  propanal  NAD (ALDD3)
   H2O + NAD+ + Propanal -> 2 H+ + NADH + Propionate (n-C3:0)  (cytosol)
   Genes: WP_067458457.1

2. Aldehyde dehydrogenase  aminoacetaldehyde  NAD (ALDD31_1)
   H2O + NAD+ + Aminoacetaldehyde -> Glycine + H+ + NADH  (cytosol)
   Genes: WP_067458457.1

3. Aldehyde dehydrogenase  hexanal  NAD (ALDD6), EC 1.2.1.3, 1.2.1.36, 1.2.1.48
   H2O + NAD+ + Hexanal -> 2 H+ + Hexanoate (n-C6:0) + NADH  (cytosol)
   Genes: WP_067458457.1

4. Arabinose reductase (ARABRr), EC 1.1.1.2, 1.1.1.21
   L-Arabinose + H+ + NADPH <-> NADP+ + L Arabinitol  (cytosol)
   Genes: WP_067457551.1

5. FORAMD, EC 3.5.1.49
   H2O + Formamide -> Formate + Ammonium  (cytosol)
   Genes: WP_067456077.1

6. Gluconokinase (GNKr), EC 2.7.1.12
   ATP + D Gluconate -> 6-Phospho-D-gluconate + ADP + H+  (cytosol)

7. Inositol catabolic reactions  lumped (INSCR)
   ATP + 2-Inosose -> ADP + Dihydroxyacetone phosphate + 2 H+ + Malonate semialdehyde  (cytosol)

8. Methyl cis aconitase (MCA)
   2-Methylcitrate <-> Methylisocitrate  (cytosol)

9. B phosphoglucomutase (PGMT_B), EC 5.4.2.6
   Beta D glucose 6 phosphate <-> Beta D Glucose 1 phosphate  (cytosol)

10. Salicin 6 phosphate glucohydrolase (S6PG), EC 3.2.1.86
   H2O + Salicin 6-phosphate -> D-Glucose 6-phosphate + 2 Hydroxymethyl phenol  (cytosol)
   Genes: WP_067464997.1

Genes: WP_067458457.1, WP_067457551.1, WP_067456077.1, WP_067464997.1